FMN biosynthesis in Gracilibacillus kekensis

Class: Cofactor biosynthesis. Proteins placed by automatic annotation (unreviewed entries).

Sub-pathway: FMN from riboflavin (ATP route)
Step 1 of 1: riboflavin kinase (EC 2.7.1.26); FAD synthase (EC 2.7.7.2). Genes: SAMN05216179_2224 (A0A1M7PHY9)
  riboflavin + ATP = FMN + ADP + H(+) [RHEA:14357]
  FMN + ATP + H(+) = FAD + diphosphate [RHEA:17237]
